CTP biosynthesis via de novo pathway in Caulobacter endophyticus

Class: Pyrimidine metabolism. Proteins placed by automatic annotation (unreviewed entries).

Sub-pathway: UDP from UMP (UMPK route)
Step 1 of 1: UMP kinase (EC 2.7.4.22). Genes: pyrH (DDF67_22705, A0A2T9JHC3)
  UMP + ATP = UDP + ADP [RHEA:24400]

Sub-pathway: CTP from UDP
Step 2 of 2: CTP synthase (glutamine hydrolyzing) (EC 6.3.4.2). Genes: pyrG (DDF67_21355, A0A2T9JIG5)
  UTP + L-glutamine + ATP + H2O = CTP + L-glutamate + ADP + phosphate + 2 H(+) [RHEA:26426]
  L-glutamine + H2O = L-glutamate + NH4(+) [RHEA:15889]
  UTP + NH4(+) + ATP = CTP + ADP + phosphate + 2 H(+) [RHEA:16597]
